putrescine degradation IV

Organism: Capsella grandiflora
Source: CgrandifloraCyc enzyme list, placed on PMN pathways by enzyme name (computationally predicted pathway/genome database)

Reactions in order:
1. dioxygen + H2O + putrescine => ammonium + hydrogen peroxide + 4-aminobutanal (EC 1.4.3.10; PUTRESCINE-OXIDASE-RXN)
   enzyme: putrescine oxidase, encoded by Cagra.2641s0001
2. 4-aminobutanal <=> 1-pyrroline + H2O (EC 2.6.1.82; RXN-6423; spontaneous)
3. 4-aminobutanal + NAD+ + H2O => 4-aminobutanoate + NADH + 2 H+ (EC 1.2.1.19; AMINOBUTDEHYDROG-RXN)
   no enzyme is linked to this step in the database
   follows step 1

Genes (1): Cagra.2641s0001

Identifier: PWY-2
Pathway class: Putrescine Degradation
Evidence in the reference record: experimental
References: PMID 9681017

Summary (from the reference record of this pathway):
General Backround Polyamines (the most common of which are putrescine, spermidine and spermine), a group of positively charged small molecules present in virtually in all living organisms, have been implicated in many biological processes, including binding to nucleic acids, stabilizing membranes, and stimulating several enzymes [PMID 3157043, 4873311, 1409623, 2185470]. Although polyamines are clearly necessary for optimal cell growth, a surplus of polyamines can cause inhibition of growth and protein synthesis [PMID 8223591], and thus a balance is desired between the production and breakdown of polyamines About This Pathway The unique feature of this pathway is the enzyme catalyzing the first step, a H2O2-generating copper-containing amine oxidase that acts upon putrescine.
